A KEGG organism pathway
Organism: Anastrepha obliqua (West Indian fruit fly) (Eukaryotes > Animals > Insects > Diptera)
The steps and any description are KEGG's general ones. This genome's genes are matched to them by orthology.
Only part of this genome's gene assignments is listed here.

[Genes]
* 129240938: 3beta-hydroxy-Delta5-steroid dehydrogenase / steroid Delta-isomerase [K00070; EC 1.1.1.145, 5.3.3.1]
* Dhpr (129241523): dihydropteridine reductase [K00357; EC 1.5.1.34]
* ple (129240806): tyrosine 3-monooxygenase [K00501; EC 1.14.16.2]
* Pi3K92E (129244045): phosphatidylinositol-4,5-bisphosphate 3-kinase catalytic subunit alpha/beta/delta [K00922; EC 2.7.1.153]
* Pu (129243695): GTP cyclohydrolase IA [K01495; EC 3.5.4.16]
* 129247126: aromatic-L-amino-acid/L-tryptophan decarboxylase [K01593; EC 4.1.1.28, 4.1.1.105]
* purple (129248084): 6-pyruvoyltetrahydropterin/6-carboxytetrahydropterin synthase [K01737; EC 4.2.3.12, 4.1.2.50]
* Pi3K21B (129247242): phosphoinositide-3-kinase regulatory subunit alpha/beta/delta [K02649]
* sgg (129239040): glycogen synthase kinase 3 beta [K03083; EC 2.7.11.26]
* 129236440: heat shock protein 68 [K03283]
* 129236441: heat shock protein 68-like [K03283]
* Hsc70-2 (129240714): heat shock 70 kDa protein cognate 2 [K03283]
* Hsc70-1 (129241351): heat shock 70 kDa protein cognate 1 [K03283]
* 129246923: heat shock protein 70-like [K03283]
* 129247850: heat shock protein 70 [K03283]
* 129247851: heat shock protein 70-like [K03283]
* Hsc70-4 (129251268): heat shock 70 kDa protein cognate 4 [K03283]
* Hsp83 (129240159): heat shock protein 83 [K04079]
* Dop2R (129237962): dopamine receptor D2 [K04145]
* TkR99D (129236075): tachykinin-like peptides receptor 99D [K04224]
* Lgr1 (129250017): thyrotropin receptor [K04249]
* Dsor1 (129237218): mitogen-activated protein kinase kinase 1 [K04368; EC 2.7.12.2]
* rl (129249473): mitogen-activated protein kinase 1/3 [K04371; EC 2.7.11.24]
* crc (129248395): cyclic AMP-dependent transcription factor ATF-4 [K04374]
* hop (129236985): Janus kinase 2 [K04447; EC 2.7.10.2]
* Jra (129245167): transcription factor AP-1 [K04448]
* Akt (129240571): RAC serine/threonine-protein kinase [K04456; EC 2.7.11.1]
* nej (129238634): histone acetyltransferase p300 isoform X1 [K04498; EC 2.3.1.48]
* Med (129244262): mothers against decapentaplegic homolog 4 [K04501]
* Galphao (129243452): guanine nucleotide-binding protein G(o) subunit alpha [K04534]
* Gbeta13F (129236774): guanine nucleotide-binding protein G(I)/G(S)/G(T) subunit beta-1 [K04536]
* Gbeta5 (129239604): guanine nucleotide-binding protein subunit beta-5 [K04539]
* 129247118: guanine nucleotide-binding protein G(I)/G(S)/G(O) subunit gamma-13 [K04547]
* Dh44-R1 (129244077): diuretic hormone receptor [K04578]
* Dh44-R2 (129244164): diuretic hormone receptor [K04578]
* Galphai (129241388): guanine nucleotide-binding protein G(i) subunit alpha [K04630]
* Galphas (129243671): guanine nucleotide-binding protein G(s) subunit alpha [K04632]
* 129246262: guanine nucleotide-binding protein G(q) subunit alpha-like isoform X1 [K04634]
* sax (129243970): activin receptor type-1 [K04675; EC 2.7.11.30]
* 129250536: voltage-dependent calcium channel L type alpha-1D [K04851]
* Ca-alpha1T (129237458): voltage-dependent calcium channel T type alpha-1G [K04854]
* slo (129236084): potassium large conductance calcium-activated channel subfamily M alpha member 1 [K04936]
* 129236393: insulin-like growth factor 1 receptor [K05087; EC 2.7.10.1]
* 129242491: gamma-aminobutyric acid receptor subunit alpha [K05175]
* Rdl (129240570): gamma-aminobutyric acid receptor subunit beta [K05181]
* GluRIB (129242423): glutamate receptor 3 [K05199]
* Nmdar1 (129252965): glutamate receptor ionotropic, NMDA 1 [K05208]
* Nmdar2 (129239432): glutamate receptor ionotropic, NMDA 2B [K05210]
* Plc21C (129249015): 1-phosphatidylinositol 4,5-bisphosphate phosphodiesterase classes I and II isoform X1 [K05858; EC 3.1.4.11]
* CrebB (129237078): cyclic AMP response element-binding protein B isoform X1 [K05870]
* HDAC1 (129241557): histone deacetylase HDAC1 [K06067; EC 3.5.1.98]
* Hsl (129243537): hormone-sensitive lipase [K07188; EC 3.1.1.79]
* SREBP (129243121): sterol regulatory element-binding transcription factor 1 [K07197]
* Tor (129247924): serine/threonine-protein kinase mTOR [K07203; EC 2.7.11.1]
* rut (129236831): adenylate cyclase 1 [K08041; EC 4.6.1.1]
* Adcy2 (129243025): adenylate cyclase 2 [K08042; EC 4.6.1.1]
* Ac3 (129247717): adenylate cyclase 3 [K08043; EC 4.6.1.1]
* Adcy8 (129241834): adenylate cyclase 8 [K08048; EC 4.6.1.1]
* Ac13E (129237003): adenylate cyclase 9 [K08049; EC 4.6.1.1]
* kar (129252900): MFS transporter, MCT family, solute carrier family 16 (monocarboxylic acid transporters), member 10 [K08187]
* 129235471: GATA-binding protein 4 [K09183]
* scro (129235469): homeobox protein Nkx-2.1 [K09342]
* Lim3 (129248069): LIM homeobox protein 3/4 [K09374]
* 129248245: forkhead box protein L [K09405]
* 129237026: G1/S-specific cyclin-D2 [K10151]
* 129237532: 17beta-estradiol 17-dehydrogenase / 3alpha(17beta)-hydroxysteroid dehydrogenase (NAD+) / 3-oxoacyl-[acyl-carrier protein] reductase alpha subunit [K13370; EC 1.1.1.62, 1.1.1.239]
* Duox (129247091): dual oxidase [K13411; EC 1.6.3.1, 1.11.1.-]
* put (129236215): activin receptor type-2B [K13596; EC 2.7.11.30]
* MED1 (129242982): mediator of RNA polymerase II transcription subunit 1 [K15144]
* MED14 (129243077): mediator of RNA polymerase II transcription subunit 14 [K15156]
* chico (129247903): insulin receptor substrate 1 [K16172]
* grn (129253324): GATA-binding protein 2 [K17894]
* Smox (129238930): mothers against decapentaplegic homolog 3 [K23605]

The pathway described above: map04900 - Anastrepha obliqua (West Indian fruit fly)
KEGG pathway aoq04900
